Peptidoglycan biosynthesis - Pseudomonas phoenicis 1P02AnB
KEGG pathway pphz00550
Organism: Pseudomonas phoenicis 1P02AnB
Projected from a reference pathway through KEGG orthologs, so not all of it need apply to this organism.
Only part of this genome's gene assignments is listed here.
Class: Metabolism > Glycan biosynthesis and metabolism

## Reactions
UDP-N-acetylmuramoyl-L-alanyl-gamma-D-glutamyl-L-lysine + D-Alanyl-D-alanine => UDPMurNAc(oyl-L-Ala-D-gamma-Glu-L-Lys-D-Ala-D-Ala). ATP + UDP-N-acetylmuramoyl-L-alanyl-gamma-D-glutamyl-L-lysine + D-Alanyl-D-alanine <=> ADP + Orthophosphate + UDPMurNAc(oyl-L-Ala-D-gamma-Glu-L-Lys-D-Ala-D-Ala) (R04573, EC 6.3.2.10). Catalysed by UDP-N-acetylmuramoyl-tripeptide--D-alanyl-D-alanine ligase: murF (AA0Z93_11785).
UDP-N-acetylmuramoyl-L-alanyl-gamma-D-glutamyl-meso-2,6-diaminopimelate + D-Alanyl-D-alanine => UDP-N-acetylmuramoyl-L-alanyl-D-glutamyl-6-carboxy-L-lysyl-D-alanyl-D-alanine. ATP + UDP-N-acetylmuramoyl-L-alanyl-gamma-D-glutamyl-meso-2,6-diaminopimelate + D-Alanyl-D-alanine <=> ADP + Orthophosphate + UDP-N-acetylmuramoyl-L-alanyl-D-glutamyl-6-carboxy-L-lysyl-D-alanyl-D-alanine (R04617, EC 6.3.2.10). Catalysed by UDP-N-acetylmuramoyl-tripeptide--D-alanyl-D-alanine ligase: murF.

## Other genes on the map
mrcB (AA0Z93_03835): penicillin-binding protein 1B [K05365; EC 2.4.99.28, 3.4.16.4]
rodA (AA0Z93_09875): peptidoglycan glycosyltransferase [K05837; EC 2.4.99.28]
